A KEGG organism pathway
Organism: Peribacillus muralis (Prokaryotes > Bacteria > Bacilli > Peribacillus)
The steps and any description are KEGG's general ones. This genome's genes are matched to them by orthology.

[Reaction sequence 1]
Step 1: beta-D-Glucose 6-phosphate => D-Glucono-1,5-lactone 6-phosphate. beta-D-Glucose 6-phosphate + NADP+ <=> D-Glucono-1,5-lactone 6-phosphate + NADPH + H+ (R02736, EC 1.1.1.363, 1.1.1.49). Catalysed by glucose-6-phosphate 1-dehydrogenase: ABE28_014775. Alternatively: beta-D-Glucose 6-phosphate + NAD+ <=> D-Glucono-1,5-lactone 6-phosphate + NADH + H+ (R10907, EC 1.1.1.363). Catalysed by glucose-6-phosphate 1-dehydrogenase: ABE28_014775.
Step 2: D-Glucono-1,5-lactone 6-phosphate => 6-Phospho-D-gluconate. D-Glucono-1,5-lactone 6-phosphate + H2O <=> 6-Phospho-D-gluconate (R02035, EC 3.1.1.31). Catalysed by 6-phosphogluconolactonase: ABE28_012260.
Step 3: 6-Phospho-D-gluconate => D-Ribulose 5-phosphate. 6-Phospho-D-gluconate + NADP+ <=> D-Ribulose 5-phosphate + CO2 + NADPH + H+ (R01528, EC 1.1.1.44). Catalysed by 6-phosphogluconate dehydrogenase: ABE28_014785, ABE28_001670. Alternatively: 6-Phospho-D-gluconate + NAD+ <=> D-Ribulose 5-phosphate + CO2 + NADH + H+ (R10221, EC 1.1.1.343). Catalysed by 6-phosphogluconate dehydrogenase: ABE28_014785, ABE28_001670.
Step 4: D-Ribulose 5-phosphate <=> D-Xylulose 5-phosphate (R01529, EC 5.1.3.1). Catalysed by ribulose-phosphate 3-epimerase: ABE28_013515, ABE28_007730.
Step 5: From the product of step 3: D-Ribulose 5-phosphate <=> D-Ribose 5-phosphate. D-Ribose 5-phosphate <=> D-Ribulose 5-phosphate (R01056, EC 5.3.1.6). Catalysed by ribose 5-phosphate isomerase B: ABE28_022895.
Step 6: D-Ribose 5-phosphate + D-Xylulose 5-phosphate <=> Sedoheptulose 7-phosphate + D-Glyceraldehyde 3-phosphate. Sedoheptulose 7-phosphate + D-Glyceraldehyde 3-phosphate <=> D-Ribose 5-phosphate + D-Xylulose 5-phosphate (R01641, EC 2.2.1.1). Catalysed by transketolase: ABE28_009965, ABE28_005010, ABE28_005015.
Step 7: Sedoheptulose 7-phosphate + D-Glyceraldehyde 3-phosphate <=> D-Erythrose 4-phosphate + D-Fructose 6-phosphate (R08575, EC 2.2.1.2). Catalysed by transaldolase: ABE28_022965.
Step 8: D-Erythrose 4-phosphate + D-Xylulose 5-phosphate <=> D-Fructose 6-phosphate + D-Glyceraldehyde 3-phosphate. D-Fructose 6-phosphate + D-Glyceraldehyde 3-phosphate <=> D-Erythrose 4-phosphate + D-Xylulose 5-phosphate (R01067, EC 2.2.1.1). Catalysed by transketolase: ABE28_009965, ABE28_005010, ABE28_005015.
Step 9: D-Fructose 6-phosphate <=> alpha-D-Glucose 6-phosphate. alpha-D-Glucose 6-phosphate <=> D-Fructose 6-phosphate (R13199, EC 5.3.1.9). Catalysed by glucose-6-phosphate isomerase: ABE28_021315.
Step 10: alpha-D-Glucose 6-phosphate <=> beta-D-Glucose 6-phosphate (R02739, EC 5.3.1.9). Catalysed by glucose-6-phosphate isomerase: ABE28_021315.

[Reaction sequence 2 (genes listed for only part of it)]
Step 1: D-Ribulose 5-phosphate + Formaldehyde <=> D-arabino-Hex-3-ulose 6-phosphate. Reaction R05338. No gene is listed for this step.
Step 2: D-arabino-Hex-3-ulose 6-phosphate <=> D-Fructose 6-phosphate (R05339, EC 5.3.1.27). Catalysed by 6-phospho-3-hexuloisomerase: ABE28_013510, ABE28_019900.
Step 3: D-Fructose 6-phosphate => D-Fructose 1,6-bisphosphate. ATP + D-Fructose 6-phosphate <=> ADP + D-Fructose 1,6-bisphosphate (R00756, EC 2.7.1.11). Catalysed by 6-phosphofructokinase 1: ABE28_016995.
Step 4: D-Fructose 1,6-bisphosphate <=> D-Glyceraldehyde 3-phosphate. D-Fructose 1,6-bisphosphate <=> Glycerone phosphate + D-Glyceraldehyde 3-phosphate (R01068, EC 4.1.2.13). Catalysed by fructose-bisphosphate aldolase, class II: ABE28_022970, ABE28_004980.

[Further reactions]
  2-Dehydro-3-deoxy-6-phospho-D-gluconate <=> D-Glyceraldehyde 3-phosphate + Pyruvate (R05605, EC 4.1.2.14). Catalysed by 2-dehydro-3-deoxyphosphogluconate aldolase / (4S)-4-hydroxy-2-oxoglutarate aldolase: ABE28_012505.
  D-Ribose 5-phosphate <=> 5-Phospho-alpha-D-ribose 1-diphosphate. ATP + D-Ribose 5-phosphate <=> AMP + 5-Phospho-alpha-D-ribose 1-diphosphate (R01049, EC 2.7.6.1). Catalysed by ribose-phosphate pyrophosphokinase: ABE28_000230.
  2-Dehydro-3-deoxy-D-gluconate => 2-Dehydro-3-deoxy-6-phospho-D-gluconate. ATP + 2-Dehydro-3-deoxy-D-gluconate <=> ADP + 2-Dehydro-3-deoxy-6-phospho-D-gluconate (R01541, EC 2.7.1.45). Catalysed by 2-dehydro-3-deoxygluconokinase: ABE28_010890, ABE28_012520.
  D-Fructose 1,6-bisphosphate => D-Fructose 6-phosphate. D-Fructose 1,6-bisphosphate + H2O <=> D-Fructose 6-phosphate + Orthophosphate (R00762, EC 3.1.3.11). Catalysed by fructose-1,6-bisphosphatase II: ABE28_022955.
  alpha-D-Glucose 6-phosphate <=> beta-D-Fructose 6-phosphate (R02740, EC 5.3.1.9). Catalysed by glucose-6-phosphate isomerase: ABE28_021315.
  D-Gluconic acid => 6-Phospho-D-gluconate. ATP + D-Gluconic acid <=> ADP + 6-Phospho-D-gluconate (R01737, EC 2.7.1.12). Catalysed by gluconokinase: ABE28_023210, ABE28_001660.
  D-Ribose <=> D-Ribose 5-phosphate. ATP + D-Ribose <=> ADP + D-Ribose 5-phosphate (R01051, EC 2.7.1.15). Catalysed by ribokinase: ABE28_023550, ABE28_010140.
  alpha-D-Ribose 1-phosphate <=> D-Ribose 5-phosphate (R01057, EC 5.4.2.2, 5.4.2.7). Catalysed by phosphoglucomutase: ABE28_004855, ABE28_020215; phosphopentomutase: ABE28_014630.
  beta-D-Glucose <=> D-Glucono-1,5-lactone. beta-D-Glucose + NAD+ <=> D-Glucono-1,5-lactone + NADH + H+ (R01520, EC 1.1.1.47). Catalysed by glucose 1-dehydrogenase: ABE28_003035, ABE28_004715.
  beta-D-Glucose <=> D-Glucono-1,5-lactone. beta-D-Glucose + NADP+ <=> D-Glucono-1,5-lactone + NADPH + H+ (R01521, EC 1.1.1.47). Catalysed by glucose 1-dehydrogenase: ABE28_003035, ABE28_004715.
  2-Deoxy-D-ribose 1-phosphate <=> 2-Deoxy-D-ribose 5-phosphate (R02749, EC 5.4.2.7). Catalysed by phosphopentomutase: ABE28_014630.
  2-Deoxy-D-ribose 5-phosphate <=> D-Glyceraldehyde 3-phosphate. 2-Deoxy-D-ribose 5-phosphate <=> D-Glyceraldehyde 3-phosphate + Acetaldehyde (R01066, EC 4.1.2.4). Catalysed by deoxyribose-phosphate aldolase: ABE28_010125, ABE28_015485.
  Deoxyribose <=> 2-Deoxy-D-ribose 5-phosphate. 2-Deoxy-D-ribose 5-phosphate + ADP <=> Deoxyribose + ATP (R02750, EC 2.7.1.15). Catalysed by ribokinase: ABE28_023550, ABE28_010140.

This pathway is Pentose phosphate pathway - Peribacillus muralis.
KEGG pathway bmur00030
Class: Metabolism > Carbohydrate metabolism

[Modules complete in this genome]
  Pentose phosphate pathway (Pentose phosphate cycle) (M00004)
  PRPP biosynthesis, ribose-5P => PRPP (M00005)
  Pentose phosphate pathway, oxidative phase, glucose-6P => ribulose-5P (M00006)
  Pentose phosphate pathway, non-oxidative phase, fructose-6P => ribose-5P (M00007)
  Galacturonate degradation, bacteria, galacturonate => pyruvate + glyceraldehyde-3P (M00631)
